Organism: Machaerirhynchus nigripectus. Proteins placed by automatic annotation (unreviewed entries).

Member: hyaluronan synthase (EC 2.4.1.212). Genes: Has2 (MACNIG_R13290, A0A7K6J0T7)
  N-acetyl-beta-D-glucosaminyl-(1->4)-[hyaluronan](n) + UDP-alpha-D-glucuronate = [hyaluronan](n+1) + UDP + H(+) [RHEA:12528]
  [hyaluronan](n) + UDP-N-acetyl-alpha-D-glucosamine = N-acetyl-beta-D-glucosaminyl-(1->4)-[hyaluronan](n) + UDP + H(+) [RHEA:20465]

Pathway: hyaluronan biosynthesis (glycan biosynthesis) in Machaerirhynchus nigripectus.
